Molybdopterin biosynthesis in Klebsiella pneumoniae subsp. pneumoniae MGH 78578

Class: Cofactor biosynthesis. Proteins placed by automatic annotation (unreviewed entries).

Member: molybdopterin synthase (EC 2.8.1.12). Genes: moaE (KPN_00814, A6T6M9)
  2 [molybdopterin-synthase sulfur-carrier protein]-C-terminal-Gly-aminoethanethioate + cyclic pyranopterin phosphate + H2O = molybdopterin + 2 [molybdopterin-synthase sulfur-carrier protein]-C-terminal Gly-Gly + 2 H(+) [RHEA:26333]
Member: molybdopterin adenylyltransferase (EC 2.7.7.75). Genes: mogA (KPN_00009, A6T4E9)
  molybdopterin + ATP + H(+) = adenylyl-molybdopterin + diphosphate [RHEA:31331]
Member: molybdopterin molybdotransferase (EC 2.10.1.1). Genes: moeA (KPN_00860, A6T6S5)
  adenylyl-molybdopterin + molybdate = Mo-molybdopterin + AMP + H(+) [RHEA:35047]
Other members. Genes: moaB (KPN_00811, A6T6M6), moaD (KPN_00813, A6T6M8)
